A KEGG organism pathway
Organism: Pseudomonas eucalypticola (Prokaryotes > Bacteria > other Gammaproteobacteria > Pseudomonas)
Genes are placed on KEGG's reference pathway by orthology. The organism may not use every step.

Reaction sequence 1
1. Oxaloacetate + Propanoyl-CoA <=> 2-Methylcitrate. 2-Methylcitrate + CoA <=> Propanoyl-CoA + Oxaloacetate + H2O (R00931, EC 2.3.3.5). Catalysed by 2-methylcitrate synthase: prpC (HWQ56_12705).
2. 2-Methylcitrate => 2-Methyl-trans-aconitate. 2-Methylcitrate <=> 2-Methyl-trans-aconitate + H2O (R11263, EC 4.2.1.117). Catalysed by 2-methylcitrate dehydratase (2-methyl-trans-aconitate forming): acnD (HWQ56_12700).
3. 2-Methyl-trans-aconitate <=> (Z)-But-2-ene-1,2,3-tricarboxylate (R11264, EC 5.3.3.-). Catalysed by 2-methylaconitate isomerase: prpF (HWQ56_12695).
- Alternative to steps 2-3: 2-Methylcitrate => (Z)-But-2-ene-1,2,3-tricarboxylate. 2-Methylcitrate <=> (Z)-But-2-ene-1,2,3-tricarboxylate + H2O (R04424, EC 4.2.1.79). Catalysed by 2-methylcitrate dehydratase: prpD (HWQ56_08900).
4. (Z)-But-2-ene-1,2,3-tricarboxylate <=> (2S,3R)-3-Hydroxybutane-1,2,3-tricarboxylate. (2S,3R)-3-Hydroxybutane-1,2,3-tricarboxylate <=> (Z)-But-2-ene-1,2,3-tricarboxylate + H2O (R04425, EC 4.2.1.99). Catalysed by aconitate hydratase 2 / 2-methylisocitrate dehydratase: acnB (HWQ56_08145); aconitate hydratase A / 2-methylisocitrate dehydratase: acnA (HWQ56_08090).
5. (2S,3R)-3-Hydroxybutane-1,2,3-tricarboxylate <=> Succinate. (2S,3R)-3-Hydroxybutane-1,2,3-tricarboxylate <=> Pyruvate + Succinate (R00409, EC 4.1.3.30). Catalysed by isocitrate/methylisocitrate lyase: aceA (HWQ56_09565); methylisocitrate lyase: prpB (HWQ56_12710).
6. Succinate => Fumarate. Quinone + Succinate <=> Hydroquinone + Fumarate (R02164, EC 1.3.5.1). Catalysed by succinate dehydrogenase flavoprotein subunit: HWQ56_08685; succinate dehydrogenase iron-sulfur subunit: HWQ56_08690; succinate dehydrogenase cytochrome b subunit: sdhC (HWQ56_08675); succinate dehydrogenase membrane anchor subunit: sdhD (HWQ56_08680).
7. Fumarate => (S)-Malate. (S)-Malate <=> Fumarate + H2O (R01082, EC 4.2.1.2). Catalysed by fumarate hydratase, class I: HWQ56_23735; fumarate hydratase, class II: HWQ56_21500, HWQ56_24275.
8. (S)-Malate => Oxaloacetate. (S)-Malate + Quinone <=> Oxaloacetate + Hydroquinone (R00361, EC 1.1.5.4). Catalysed by malate dehydrogenase (quinone): mqo (HWQ56_04660), mqo (HWQ56_14965).

Further reactions
- Propanoyl-CoA <=> Propenoyl-CoA. Electron-transferring flavoprotein + Propanoyl-CoA <=> Reduced electron-transferring flavoprotein + Propenoyl-CoA (R04432, EC 1.3.8.1). Catalysed by butyryl-CoA dehydrogenase: HWQ56_16640, HWQ56_18710.
- Propenoyl-CoA <=> 3-Hydroxypropionyl-CoA. 3-Hydroxypropionyl-CoA <=> Propenoyl-CoA + H2O (R03045, EC 4.2.1.17). Catalysed by enoyl-CoA hydratase: HWQ56_15140, HWQ56_16635; 3-hydroxyacyl-CoA dehydrogenase / enoyl-CoA hydratase / 3-hydroxybutyryl-CoA epimerase / enoyl-CoA isomerase: fadB (HWQ56_10005).
- 3-Oxopropanoate => Acetyl-CoA. 3-Oxopropanoate + CoA + NAD+ <=> Acetyl-CoA + CO2 + NADH + H+ (R00705, EC 1.2.1.18, 1.2.1.27). Catalysed by malonate-semialdehyde dehydrogenase (acetylating) / methylmalonate-semialdehyde dehydrogenase: HWQ56_03510, HWQ56_04130, HWQ56_18815.
- 3-Oxopropanoate => Acetyl-CoA. 3-Oxopropanoate + CoA + NADP+ <=> Acetyl-CoA + CO2 + NADPH + H+ (R00706, EC 1.2.1.18). Catalysed by malonate-semialdehyde dehydrogenase (acetylating) / methylmalonate-semialdehyde dehydrogenase: HWQ56_03510, HWQ56_04130, HWQ56_18815.
- Propanoyl-CoA <=> Propionyladenylate. Propionyladenylate + CoA <=> AMP + Propanoyl-CoA (R00926, EC 6.2.1.1, 6.2.1.17). Catalysed by acetyl-CoA synthetase: acs (HWQ56_03905), acs (HWQ56_07050); propionyl-CoA synthetase: HWQ56_17745.
- Propionyladenylate <=> Propanoate. ATP + Propanoate <=> Diphosphate + Propionyladenylate (R01354, EC 6.2.1.1, 6.2.1.17). Catalysed by acetyl-CoA synthetase: acs; propionyl-CoA synthetase: HWQ56_17745.
- Propanoyl phosphate <=> Propanoyl-CoA. Propanoyl-CoA + Orthophosphate <=> Propanoyl phosphate + CoA (R00921, EC 2.3.1.8). Catalysed by phosphate acetyltransferase: pta (HWQ56_04740).
- Thiamin diphosphate + 2-Oxobutanoate => 2-(alpha-Hydroxypropyl)thiamine diphosphate. 2-Oxobutanoate + Thiamin diphosphate <=> 2-(alpha-Hydroxypropyl)thiamine diphosphate + CO2 (R10996, EC 1.2.4.4). Catalysed by 2-oxoisovalerate dehydrogenase E1 component subunit alpha: pdhA (HWQ56_04885); 2-oxoisovalerate dehydrogenase E1 component subunit beta: HWQ56_04890.
- 2-(alpha-Hydroxypropyl)thiamine diphosphate + Enzyme N6-(lipoyl)lysine <=> Enzyme N6-(S-propyldihydrolipoyl)lysine + Thiamin diphosphate (R10997, EC 1.2.4.4). Catalysed by 2-oxoisovalerate dehydrogenase E1 component subunit alpha: pdhA; 2-oxoisovalerate dehydrogenase E1 component subunit beta: HWQ56_04890.
- Enzyme N6-(S-propyldihydrolipoyl)lysine => Enzyme N6-(dihydrolipoyl)lysine + Propanoyl-CoA. Propanoyl-CoA + Enzyme N6-(dihydrolipoyl)lysine <=> CoA + Enzyme N6-(S-propyldihydrolipoyl)lysine (R10998, EC 2.3.1.168). Catalysed by 2-oxoisovalerate dehydrogenase E2 component (dihydrolipoyl transacylase): HWQ56_04895.
- Enzyme N6-(dihydrolipoyl)lysine => Enzyme N6-(lipoyl)lysine. Enzyme N6-(dihydrolipoyl)lysine + NAD+ <=> Enzyme N6-(lipoyl)lysine + NADH + H+ (R07618, EC 1.8.1.4). Catalysed by dihydrolipoyl dehydrogenase: lpdA (HWQ56_08705).
- Propenoyl-CoA => Propanoyl-CoA. Propanoyl-CoA + NADP+ <=> Propenoyl-CoA + NADPH + H+ (R00919, EC 1.3.1.-). Catalysed by acrylyl-CoA reductase (NADPH): HWQ56_13685.
- 3-Oxopropanoate <=> beta-Alanine. L-Alanine + 3-Oxopropanoate <=> Pyruvate + beta-Alanine (R00907, EC 2.6.1.18). Catalysed by beta-alanine--pyruvate transaminase: HWQ56_03505.
- beta-Alanine <=> 3-Oxopropanoate. beta-Alanine + 2-Oxoglutarate <=> 3-Oxopropanoate + L-Glutamate (R00908, EC 2.6.1.19). Catalysed by 4-aminobutyrate aminotransferase / (S)-3-amino-2-methylpropionate transaminase / 5-aminovalerate transaminase: gabT (HWQ56_16935).
- Acetyl-CoA => Malonyl-CoA. ATP + Acetyl-CoA + HCO3- <=> ADP + Orthophosphate + Malonyl-CoA (R00742, EC 6.4.1.2). Catalysed by acetyl-CoA carboxylase, biotin carboxylase subunit: accC (HWQ56_03190), accC (HWQ56_17095); acetyl-CoA carboxylase carboxyl transferase subunit alpha: HWQ56_22060; acetyl-CoA carboxylase carboxyl transferase subunit beta: HWQ56_07635; acetyl-CoA carboxylase biotin carboxyl carrier protein: HWQ56_03195, HWQ56_17080, HWQ56_17100.
- (S)-Methylmalonate semialdehyde => Propanoyl-CoA. (S)-Methylmalonate semialdehyde + CoA + NAD+ <=> Propanoyl-CoA + CO2 + NADH + H+ (R00935, EC 1.2.1.27). Catalysed by malonate-semialdehyde dehydrogenase (acetylating) / methylmalonate-semialdehyde dehydrogenase: HWQ56_03510, HWQ56_04130, HWQ56_18815.
- Succinate <=> Succinyl-CoA. ATP + Succinate + CoA <=> ADP + Orthophosphate + Succinyl-CoA (R00405, EC 6.2.1.5). Catalysed by succinyl-CoA synthetase alpha subunit: sucD (HWQ56_08715); succinyl-CoA synthetase beta subunit: sucC (HWQ56_08710).

Compounds on the reference map, across all species
Acetyl-CoA; Oxaloacetate; Succinate; Thiamin diphosphate; Malonyl-CoA; Succinyl-CoA; beta-Alanine; Propanoyl-CoA; 2-Oxobutanoate; Glycerone phosphate; Propanoate; (S)-Lactate; 3-Oxopropanoate; (S)-Lactaldehyde; Propanal; Acrylic acid; Methylglyoxal; Propane-1,2-diol; (S)-Methylmalonyl-CoA; Propynoate; Lactoyl-CoA; Propenoyl-CoA; 3-Hydroxypropanoate; (R)-Methylmalonyl-CoA; Methylmalonate; 2-Methylcitrate; beta-Alanyl-CoA; Propanoyl phosphate; (Z)-But-2-ene-1,2,3-tricarboxylate; (2S,3R)-3-Hydroxybutane-1,2,3-tricarboxylate; Hydroxyacetone; 3-Hydroxypropionyl-CoA; Propane-1-ol; Propionyladenylate; 2-Hydroxybutanoic acid; 3-Oxopropionyl-CoA; (S)-Methylmalonate semialdehyde; Enzyme N6-(lipoyl)lysine; Enzyme N6-(dihydrolipoyl)lysine; 2-(alpha-Hydroxypropyl)thiamine diphosphate; Enzyme N6-(S-propyldihydrolipoyl)lysine; 2-Methyl-trans-aconitate

This pathway is Propanoate metabolism - Pseudomonas eucalypticola.
KEGG pathway pez00640
Class: Metabolism > Carbohydrate metabolism

Modules complete in this genome
- Methylcitrate cycle (M00982)

Related pathways
- Glycolysis / Gluconeogenesis; Citrate cycle (TCA cycle); Glycine, serine and threonine metabolism; Cysteine and methionine metabolism; Valine, leucine and isoleucine degradation; beta-Alanine metabolism; Pyruvate metabolism; C5-Branched dibasic acid metabolism; Pantothenate and CoA biosynthesis
